# Cyanoamino acid metabolism - Natrinema halophilum
KEGG pathway haly00460
Organism: Natrinema halophilum (Prokaryotes > Archaea > Methanobacteriota > Natrinema)
Genes are placed on KEGG's reference pathway by orthology. The organism may not use every step.
Class: Metabolism > Metabolism of other amino acids

Reactions:
* L-Asparagine => L-Aspartate. L-Asparagine + H2O <=> L-Aspartate + Ammonia (R00485, EC 3.5.1.1). Catalysed by L-asparaginase: HYG82_14175.
* Dhurrin => (S)-4-Hydroxymandelonitrile. Dhurrin + H2O <=> (S)-4-Hydroxymandelonitrile + beta-D-Glucose (R10035, EC 3.2.1.21). Catalysed by beta-glucosidase: HYG82_03915, HYG82_15735.
* Glycine <=> L-Serine. 5,10-Methylenetetrahydrofolate + Glycine + H2O <=> Tetrahydrofolate + L-Serine (R00945, EC 2.1.2.1). Catalysed by glycine hydroxymethyltransferase: HYG82_01325.
* Prunasin => Mandelonitrile. Prunasin + H2O <=> Mandelonitrile + D-Glucose (R02558, EC 3.2.1.21). Catalysed by beta-glucosidase: HYG82_03915, HYG82_15735.
* Amygdalin => Prunasin. Prunasin + D-Glucose <=> Amygdalin + H2O (R02985, EC 3.2.1.21). Catalysed by beta-glucosidase: HYG82_03915, HYG82_15735.
* Lotaustralin => (2R)-2-Hydroxy-2-methylbutanenitrile. Lotaustralin + H2O <=> (2R)-2-Hydroxy-2-methylbutanenitrile + beta-D-Glucose (R10039, EC 3.2.1.21). Catalysed by beta-glucosidase: HYG82_03915, HYG82_15735.
* Linamarin => Acetone cyanohydrin. Linamarin + H2O <=> Acetone cyanohydrin + beta-D-Glucose (R10040, EC 3.2.1.21). Catalysed by beta-glucosidase: HYG82_03915, HYG82_15735.
